Bacterial chemotaxis - Legionella cherrii
KEGG pathway lcj02030
Organism: Legionella cherrii (Prokaryotes > Bacteria > other Gammaproteobacteria > Legionella)
Derived from the reference map by orthology, which does not show that the pathway is active here.
Class: Cellular Processes > Cell motility

## Interactions and regulation (reference wiring, genes placed by orthology)
* Key: -> activation, -| inhibition, => induced expression, =| repressed expression, --- binding, -+- dissociation, ..> indirect effect, -/- lost interaction, ... state change.
* cheA -> cheB (phosphorylation)
* the complex of fliN + fliM + fliG ..> the complex of motA_2/motA_3/motA_1 + motB_2/motB_3/motB_1

## Genes
* cheA (NCTC11976_00530): chemotaxis histidine kinase [K03407; EC 2.7.13.3]
* cheW_1 (NCTC11976_00526): chemotaxis signal transduction protein (cheW domain) [K03408]
* cheW_2 (NCTC11976_00528): chemotaxis signal transduction protein (cheW domain) [K03408]
* NCTC11976_01447: Chemotaxis protein CheC, inhibitor of MCP methylation [K03410]
* cheB (NCTC11976_00531): fused chemotaxis regulator; protein-glutamat [K03412; EC 3.1.1.61, 3.5.1.44]
* cheR (NCTC11976_00527): methyltransferase involved in chemotaxis (CheR domain) [K00575; EC 2.1.1.80]
* fliG (NCTC11976_02032): flagellar motor switch protein FliG [K02410]
* fliM (NCTC11976_01920): flagellar protein [K02416]
* fliN (NCTC11976_01921): flagellar motor switch protein FliN [K02417]
* motA_2 (NCTC11976_01372): chemotaxis protein MotA [K02556]
* motA_3 (NCTC11976_01931): chemotaxis protein MotA [K02556]
* motA_1 (NCTC11976_00453): chemotaxis protein MotA [K02556]
* motB_2 (NCTC11976_01371): chemotaxis protein MotB [K02557]
* motB_3 (NCTC11976_01932): flagellar motor protein MotB [K02557]
* motB_1 (NCTC11976_00454): chemotaxis protein MotB [K02557]
